One subsystem of EMBL GEMs Clostridium grantii DSM 8605, a genome-scale metabolic model of Clostridium grantii DSM 8605: 15 reactions and 14 genes.
The model file names no subsystems; reactions are grouped by the subsystem or pathway that their identifiers have in BiGG, VMH, KEGG or MetaCyc, so a group may be only a fragment of its pathway.

reaction | equation | compartment | EC | gene rule | PMID
Acetolactate synthase | H+ + 2 Pyruvate → (S)-2-Acetolactate + CO2 | cytosol | 2.2.1.6 | WP_073335869.1 or WP_073337564.1 | -
Ketol-acid reductoisomerase (2,3-dihydroxy-3-methylbutanoate) | (R)-2,3-Dihydroxy-3-methylbutanoate + NADP+ ⇌ (S)-2-Acetolactate + H+ + NADPH | cytosol | 1.1.1.86 | WP_073337563.1 | -
Dihydroxy-acid dehydratase (2,3-dihydroxy-3-methylbutanoate) | (R)-2,3-Dihydroxy-3-methylbutanoate → 3-Methyl-2-oxobutanoate + H2O | cytosol | 4.2.1.9 | WP_073337770.1 | -
2-isopropylmalate synthase | 3-Methyl-2-oxobutanoate + Acetyl-CoA + H2O → 3-Carboxy-3-hydroxy-4-methylpentanoate + CoA + H+ | cytosol | 2.3.3.13 | WP_073336911.1 or WP_073338260.1 | -
2-isopropylmalate hydratase | 2-Isopropylmaleate + H2O ⇌ 3-Carboxy-3-hydroxy-4-methylpentanoate | cytosol | 4.2.1.33 | WP_073336909.1 and WP_073337073.1 | -
Valine transaminase | 2-Oxoglutarate + L-Valine ⇌ 3-Methyl-2-oxobutanoate + L-Glutamate | cytosol | 2.6.1.6 | WP_073336990.1 or WP_073337284.1 | -
Isoleucine transaminase | 2-Oxoglutarate + L-Isoleucine ⇌ (S)-3-Methyl-2-oxopentanoate + L-Glutamate | cytosol | 2.6.1.42 | WP_073336990.1 or WP_073337284.1 | -
Leucine transaminase | 2-Oxoglutarate + L-Leucine ⇌ 4-Methyl-2-oxopentanoate + L-Glutamate | cytosol | 2.6.1.67 | WP_073336990.1 or WP_073337284.1 | -
3-isopropylmalate dehydrogenase | 3-Carboxy-2-hydroxy-4-methylpentanoate + NAD+ → 3-Carboxy-4-methyl-2-oxopentanoate + H+ + NADH | cytosol | 1.1.1.85 | WP_073336907.1 | -
2-Oxo-4-methyl-3-carboxypentanoate decarboxylation | 3-Carboxy-4-methyl-2-oxopentanoate + H+ → 4-Methyl-2-oxopentanoate + CO2 | cytosol | 1.1.1.85 | none (spontaneous) | -
3-isopropylmalate dehydratase | 3-Carboxy-2-hydroxy-4-methylpentanoate ⇌ 2-Isopropylmaleate + H2O | cytosol | 4.2.1.33 | WP_073336909.1 and WP_073337073.1 | -
L-threonine deaminase | L-Threonine → 2-Oxobutanoate + Ammonium | cytosol | 4.3.1.19 | WP_073335725.1 or WP_073340645.1 | -
2-aceto-2-hydroxybutanoate synthase | 2-Oxobutanoate + H+ + Pyruvate → (S)-2-Aceto-2-hydroxybutanoate + CO2 | cytosol | 2.2.1.6 | (WP_073335867.1 and WP_073335869.1) or (WP_073335867.1 and WP_073337564.1) | -
Ketol-acid reductoisomerase (2-Acetolactate) | (S)-2-Aceto-2-hydroxybutanoate + H+ + NADPH ⇌ (R)-2,3-Dihydroxy-3-methylpentanoate + NADP+ | cytosol | 1.1.1.86 | WP_073337563.1 | -
Dihydroxy-acid dehydratase (2,3-dihydroxy-3-methylpentanoate) | (R)-2,3-Dihydroxy-3-methylpentanoate → (S)-3-Methyl-2-oxopentanoate + H2O | cytosol | 4.2.1.9 | WP_073337770.1 | -

Genes: WP_073335867.1, WP_073335869.1, WP_073337564.1, WP_073337770.1, WP_073336990.1, WP_073337284.1, WP_073336907.1, WP_073336909.1, WP_073337073.1, WP_073336911.1, WP_073338260.1, WP_073337563.1, WP_073335725.1, WP_073340645.1

Subsystem: Valine, leucine, and isoleucine metabolism